7,8-dihydroneopterin triphosphate biosynthesis in Microbacterium lacticum

Class: Cofactor biosynthesis. Proteins placed by automatic annotation (unreviewed entries).

Sub-pathway: 7,8-dihydroneopterin triphosphate from GTP
Step 1 of 1: GTP cyclohydrolase I (EC 3.5.4.16). Genes: folE (FHX68_2147, A0A4Y3UNB3)
  GTP + H2O = 7,8-dihydroneopterin 3'-triphosphate + formate + H(+) [RHEA:17473]
